FAD biosynthesis in Ornithinibacillus halophilus

Class: Cofactor biosynthesis. Proteins placed by automatic annotation (unreviewed entries).

Sub-pathway: FAD from FMN
Step 1 of 1: FAD synthase (EC 2.7.7.2); riboflavin kinase (EC 2.7.1.26). Genes: SAMN05216225_1001187 (A0A1M5CDW6)
  FMN + ATP + H(+) = FAD + diphosphate [RHEA:17237]
  riboflavin + ATP = FMN + ADP + H(+) [RHEA:14357]
